# alpha-Linolenic acid metabolism - Monosiga brevicollis
KEGG pathway mbr00592
Organism: Monosiga brevicollis (Eukaryotes > Protists > other Opisthokonta > Choanoflagellates)
Projected from a reference pathway through KEGG orthologs, so not all of it need apply to this organism.
Class: Metabolism > Lipid metabolism

Reactions
OPC8-CoA => trans-2-Enoyl-OPC8-CoA. OPC8-CoA + FAD <=> trans-2-Enoyl-OPC8-CoA + FADH2 (R07888, EC 1.3.3.6). Catalysed by acyl-CoA oxidase: MONBRDRAFT_29702.
3-Oxo-OPC8-CoA => OPC6-CoA. OPC6-CoA + Acetyl-CoA <=> CoA + 3-Oxo-OPC8-CoA (R07891, EC 2.3.1.16). Catalysed by acetyl-CoA acyltransferase 1: MONBRDRAFT_36727.
OPC6-CoA => trans-2-Enoyl-OPC6-CoA. OPC6-CoA + FAD <=> trans-2-Enoyl-OPC6-CoA + FADH2 (R07892, EC 1.3.3.6). Catalysed by acyl-CoA oxidase: MONBRDRAFT_29702.
3-Oxo-OPC6-CoA => OPC4-CoA. OPC4-CoA + Acetyl-CoA <=> CoA + 3-Oxo-OPC6-CoA (R07895, EC 2.3.1.16). Catalysed by acetyl-CoA acyltransferase 1: MONBRDRAFT_36727.
OPC4-CoA => trans-2-Enoyl-OPC4-CoA. OPC4-CoA + FAD <=> trans-2-Enoyl-OPC4-CoA + FADH2 (R07896, EC 1.3.3.6). Catalysed by acyl-CoA oxidase: MONBRDRAFT_29702.
3-Oxo-OPC4-CoA => (+)-7-Isojasmonic acid CoA. (+)-7-Isojasmonic acid CoA + Acetyl-CoA <=> CoA + 3-Oxo-OPC4-CoA (R07899, EC 2.3.1.16). Catalysed by acetyl-CoA acyltransferase 1: MONBRDRAFT_36727.
Phosphatidylcholine => (9Z,12Z,15Z)-Octadecatrienoic acid. Phosphatidylcholine + H2O <=> 1-Acyl-sn-glycero-3-phosphocholine + (9Z,12Z,15Z)-Octadecatrienoic acid (R07859, EC 3.1.1.4). Catalysed by TAG lipase / steryl ester hydrolase / phospholipase A2 / LPA acyltransferase: MONBRDRAFT_31257.
